# TPD52
Organism: Homo sapiens
Evidence: text mining, prediction, high-throughput screens or automatic expansion of pathway diagrams; not curated as such by hand
Identifier: P55327
Protein name: Tumor protein D52

Text-mined or predicted regulation:
1. AR (Androgen receptor) regulates transcription of TPD52 [HTRIdb, ReMap, DoRothEA confidence D; PMID 20610535]
2. HIF1A (Hypoxia-inducible factor 1-alpha) regulates transcription of TPD52 [PAZAR, DoRothEA confidence D; PMID 21447827]
3. Transcription factors without a cited paper, each regulates transcription of TPD52: ATF2, BCL6, CDX2, CREB1, EBF1, ERG, ESRRA, ETV1, FOXM1, FOXO1, GABPA, HOXA9, HOXB13, IRF4, MAFB, MEF2A, MEF2B, MEF2C, MEIS1, NFKB1, NR2F6, NR5A2, PAX5, PDX1, PGR, PRDM1, RBPJ, RUNX3, SATB1, TBX21, TCF7L2, TERF1, TERF2, TFAP2A, ZNF207, ZNF217, ZZZ3 [ReMap, DoRothEA confidence D]; BATF, BCL11A, POU2F2 [ENCODE-distal, ReMap, DoRothEA confidence D]; CEBPA, E2F1, E2F4, ESR1, ETS1, FOS, HNF4A, RUNX1, SOX2, SPI1, STAT1, TFAP2C [PAZAR, DoRothEA confidence D]; CTCF, FOXA1, FOXP1, GATA2, GATA3, TP53 [PAZAR, ReMap, DoRothEA confidence B]; TCF12 [ENCODE-distal]; ZNF263 [ENCODE-proximal, PAZAR, DoRothEA confidence D]